Mycobactin biosynthesis in Phytoactinopolyspora alkaliphila

Class: Siderophore biosynthesis. Proteins placed by automatic annotation (unreviewed entries).

Other members. Genes: G1H11_06070 (A0A6N9YIW0)
